Cellular respiration > tricarboxylic acid cycle > fumarase
Elaeis guineensis, MapMan bin assignment (PLAZA 5.0)

Identifier: 2.3.7
Parent bin: Cellular respiration > tricarboxylic acid cycle

Genes assigned to this bin (1):
- p5.00_sc00070_p0051
